AGORA2 Bradyrhizobium elkanii USDA 76: Vitamin B12 metabolism
Organism: Bradyrhizobium elkanii USDA 76
32 reactions and 36 genes.

reaction | equation | compartment | EC | gene rule | PMID
Cobinamide adenyltransferase | ATP + Cobinamide + H+ ⇌ Adenosyl cobinamide + triphosphate(5-) | cytosol | 2.5.1.17 | g.32186.CDS.326 or g.32186.CDS.4211 | -
Adenosyl cobinamide kinase | Adenosyl cobinamide + ATP → Adenosyl cobinamide phosphate + ADP + H+ | cytosol | 2.7.1.156 | g.32186.CDS.4499 | -
Adenosyl cobinamide phosphate guanyltransferase | Adenosyl cobinamide phosphate + GTP + H+ → Adenosine-GDP-cobinamide + Diphosphate | cytosol | 2.7.1.156 | 398525.3.4436_35.peg | -
Adenosylcobalamin 5-phosphate synthase | Adenosine-GDP-cobinamide + N1-(alpha-D-ribosyl)-5,6-dimethylbenzimidazole → Adenosylcobalamin + GMP + H+ | cytosol | 3.1.3.73 | 398525.3.2581_38.peg | -
Adenosyl cobinamide kinase (GTP) | Adenosyl cobinamide + GTP → Adenosyl cobinamide phosphate + GDP + H+ | cytosol | 2.7.1.156 | g.32186.CDS.4499 | -
precorrin-3B C17-methyltransferase | S-Adenosyl-L-methionine + cobalt-precorrin 3 → S-Adenosyl-L-homocysteine + cobalt-precorrin 4 | cytosol | 2.1.1.131 | 398525.3.4447_9.peg | -
S adenosyl L methionine precorrin 1 C methyltransferase | S-Adenosyl-L-methionine + Precorrin 1 ⇌ S-Adenosyl-L-homocysteine + dihydrosirohydrochlorin | cytosol | - | g.32186.CDS.4645 or g.32186.CDS.7791 or g.32186.CDS.2040 | -
S adenosyl L methionine uroporphyrinogen III C methyltransferase | S-Adenosyl-L-methionine + Uroporphyrinogen III ⇌ S-Adenosyl-L-homocysteine + H+ + Precorrin 1 | cytosol | - | g.32186.CDS.7791 or g.32186.CDS.4645 or g.32186.CDS.2040 | -
precorrin-2 C20-methyltransferase | S-Adenosyl-L-methionine + dihydrosirohydrochlorin → S-Adenosyl-L-homocysteine + H+ + Precorrin 3 A | cytosol | 2.1.1.130 | 398525.3.4446.peg | -
Cobalamin biosynthesis protein CobG | H+ + 0.5 O2 + Precorrin 3 A → Precorrin 3B | cytosol | 1.14.13.83 | 398525.3.4444_40.peg | -
precorrin-3B C17-methyltransferase | S-Adenosyl-L-methionine + Precorrin 3B → S-Adenosyl-L-homocysteine + 3 H+ + Precorrin 4 | cytosol | 2.1.1.131 | 398525.3.4447_9.peg | -
precorrin-4 C11-methyltransferase | S-Adenosyl-L-methionine + Precorrin 4 → S-Adenosyl-L-homocysteine + H+ + Precorrin 5 | cytosol | 2.1.1.133 | 398525.3.4451.peg | -
Precorrin 5 <=> Precorrin 6X | S-Adenosyl-L-methionine + H2O + Precorrin 5 → Acetate + S-Adenosyl-L-homocysteine + H+ + Precorrin 6A | cytosol | 2.1.1.152 | 398525.3.4454.peg | -
precorrin-6A reductase | H+ + NADPH + Precorrin 6A → NADP+ + Precorrin 6B | cytosol | 1.3.1.54 | 398525.3.4448_15.peg | -
precorrin-6Y C5,15-methyltransferase (decarboxylating) | 2 S-Adenosyl-L-methionine + Precorrin 6B → 2 S-Adenosyl-L-homocysteine + CO2 + 2 H+ + Precorrin 8 | cytosol | 2.1.1.132 | 398525.3.4449_21_17.peg | -
precorrin-8X methylmutase | H+ + Precorrin 8 → Hydrogenobyrinate | cytosol | 5.4.1.2 | 398525.3.4445_24.peg | -
Hydrogenobyrinate  <=> Hydrogenobyrinate a,c diamide | 2 ATP + 2 L-glutamine + H2O + Hydrogenobyrinate → 2 ADP + 2 L-glutamate + H+ + Hydrogenobyrinate a,c diamide + Diphosphate | cytosol | 6.3.5.9, 6.3.5.11 | 398525.3.4452_28.peg | -
cobaltochelatase | ATP + Co2+ + H2O + Hydrogenobyrinate a,c diamide → ADP + Cob(II)yrinate a,c diamide + 3 H+ + phosphate | cytosol | 6.6.1.2 | 398525.3.1102_45.peg or 398525.3.1104_44.peg or 398525.3.4442_49.peg | -
cob(II)yrinic acid a,c-diamide reductase | 2 Cob(II)yrinate a,c diamide + NADH → 2 Cob(I)yrinate a,c diamide + H+ + NAD+ | cytosol | 1.16.8.1 | 398525.3.peg.4440 or 398525.3.peg.456 | -
cob(I)yrinic acid a,c-diamide adenosyltransferase | ATP + Cob(I)yrinate a,c diamide + H+ → Adenosyl cobyrinate diamide + triphosphate(5-) | cytosol | 2.5.1.17 | 398525.3.4440_29.peg or 398525.3.456_31.peg | -
adenosylcobyric acid synthase (glutamine-hydrolysing) | Adenosyl cobyrinate diamide + 4 ATP + 4 L-glutamine + 4 H2O → adenosyl-cobyric acid + 4 ADP + 4 L-glutamate + 4 H+ + 4 phosphate | cytosol | 6.3.5.10 | 398525.3.4439.peg | -
adenosylcobinamide-phosphate synthase | adenosyl-cobyric acid + D-1-Aminopropan-2-ol O-phosphate + ATP → Adenosyl cobinamide phosphate + ADP + H+ + phosphate | cytosol | 6.3.1.10 | 398525.3.4437_33.peg | -
sirohydrochlorin cobaltochelatase | Co2+ + dihydrosirohydrochlorin → cobalt-precorrin 2 + 3 H+ | cytosol | 4.99.1.3 | 398525.3.peg.2437 | -
sirohydrochlorin dehydrogenase (NAD) | dihydrosirohydrochlorin + NAD+ → H+ + NADH + sirohydrochlorin | cytosol | 1.3.1.76, 2.1.1.107 | 398525.3.2437_1_2.peg or 398525.3.2437_1_2.peg or 398525.3.4453_2.peg or 398525.3.7029_2.peg | -
sirohydrochlorin ferrochelatase | Fe2+ + sirohydrochlorin → 3 H+ + Siroheme | cytosol | 2.1.1.107, 1.3.1.76, 4.99.1.4 | g.32186.CDS.2040 | -
precorrin-6A reductase | cobalt-precorrin 6 + H+ + NADPH → cobalt-dihydro-precorrin 6 + NADP+ | cytosol | 1.3.1.54 | 398525.3.4448_15.peg | -
precorrin-6Y C5,15-methyltransferase (decarboxylating) | 2 S-Adenosyl-L-methionine + cobalt-dihydro-precorrin 6 → 2 S-Adenosyl-L-homocysteine + CO2 + cobalt-precorrin 8 + H+ | cytosol | 2.1.1.132 | 398525.3.4449_21_17.peg | -
precorrin-8X methylmutase | cobalt-precorrin 8 ⇌ Cobyrinate | cytosol | 5.4.1.2 | 398525.3.4445_24.peg | -
Cob(II)yrinate a,c-diamide synthase (glutamine-hydrolysing) | 2 ATP + Cobyrinate + 2 L-glutamine + H2O → 2 ADP + Cob(II)yrinate a,c diamide + 2 L-glutamate + H+ + Diphosphate | cytosol | 6.3.1.- | 398525.3.4452_28.peg | -
Oxygen Independent coproporphyrinogen-III oxidase | 2 S-Adenosyl-L-methionine + Coproporphyrinogen III → 2 CO2 + 2 5-Deoxyadenosine + 2 L-methionine + Protoporphyrinogen IX | cytosol | 1.3.99.22 | g.32186.CDS.3549 or g.32186.CDS.3371 or g.32186.CDS.174 or g.32186.CDS.741 | -
alpha-ribazole 5-phosphate phosphatase | N1-(5-Phospho-alpha-D-ribosyl)-5,6-dimethylbenzimidazole + H2O → phosphate + N1-(alpha-D-ribosyl)-5,6-dimethylbenzimidazole | cytosol | 3.1.3.- | g.32186.CDS.2186 | -
threonine-phosphate decarboxylase | H+ + L-Threonine O-3-phosphate → D-1-Aminopropan-2-ol O-phosphate + CO2 | cytosol | 4.1.1.81 | 398525.3.4438.peg | -

Genes: 398525.3.4436_35.peg, 398525.3.4437_33.peg, 398525.3.4439.peg, g.32186.CDS.4499, 398525.3.2581_38.peg, g.32186.CDS.326, g.32186.CDS.4211, 398525.3.1102_45.peg, 398525.3.1104_44.peg, 398525.3.4442_49.peg, 398525.3.4447_9.peg, 398525.3.4449_21_17.peg, 398525.3.4448_15.peg, 398525.3.4445_24.peg, g.32186.CDS.3549, g.32186.CDS.3371, g.32186.CDS.174, g.32186.CDS.741, 398525.3.4440_29.peg, 398525.3.456_31.peg, 398525.3.peg.4440, 398525.3.peg.456, 398525.3.4452_28.peg, g.32186.CDS.4645, g.32186.CDS.7791, g.32186.CDS.2040, 398525.3.4451.peg, 398525.3.4446.peg, 398525.3.4444_40.peg, 398525.3.4454.peg, g.32186.CDS.2186, 398525.3.peg.2437, 398525.3.2437_1_2.peg, 398525.3.4453_2.peg, 398525.3.7029_2.peg, 398525.3.4438.peg